UDP-β-L-rhamnose biosynthesis

Organism: Oryza nivara
Source: OnivaraCyc enzyme list, placed on PMN pathways by enzyme name (computationally predicted pathway/genome database)

Identifier: PWY-3261
Synonyms: UDP-L-rhamnose biosynthesis
Pathway class: UDP-sugar Biosynthesis
Part of: UDP-sugars interconversion
Evidence in the reference record: computational

Summary (from the reference record of this pathway):
General Information: L-Rhamnose is a component of the plant cell wall pectic polysaccharides rhamnogalacturonan I and rhamnogalacturonan II and is also present in diverse secondary metabolites incliding anthocyanins, flavonoids and triterpenoids. Rhamnosyl transferases have been shown to utilize UDP-β-L-rhamnose as the donor substrate [PMID 1939145, 15020741], although in mung bean (Vigna radiata), both dTDP-β-L-Rhamnose and UDP-β-L-rhamnose were reported to act as sugar donors for the rhamnosylation of flavonoids [PMID 13864832]. In general UDP-D-glucose is used in plants rather than dTDP-D-glucose as a precursor in the de novo synthesis of L-rhamnose. Pathway Characteristics: Although the biosynthesis of UDP-L-rhamnose from UDP-D-glucose in Arabidopsis is thought to occur in one step through trifunctional enzymes (see reaction UDP-α-D-glucose + NADPH + H+ = UDP-L-rhamnose + NADP+ + H2O) [PMID 11554483], a second route has been postulated which presumes two enzymatic steps: first the conversion of UDP-D-glucose into UDP-4-keto-6-deoxy-L-mannose via an unidentified UDP-D-glucose-4,6-dehydratase followed by a final conversion to UDP-L-rhamnose via NRS/ER, an enzyme which has been shown to be able to catalyse in vitro the conversion of UDP-4-keto-6-deoxy-L-mannose into UDP-L-rhamnose [PMID 15020741]. To date RHM1 (a paralog of MUM4 which has been postulated to have the trifunctional activity mention hereabove) has been shown to possess a dehydratase domain that can catalyze the conversion of UDP-D-glucose into the reaction intermediate UDP-4-dehydro-6-deoxy-D-glucose; the enzyme could not however be fully expressed in E. coli [PMID 16766693].

Reaction steps:
1. UDP-α-D-glucose => H2O + UDP-4-dehydro-6-deoxy-α-D-glucose (EC 4.2.1.76; UDP-GLUCOSE-46-DEHYDRATASE-RXN)
   enzyme: UDP-glucose 4,6-dehydratase, encoded by ONIVA02G16940, ONIVA12G04580, ONIVA05G07350, ONIVA05G07360, ONIVA01G18710
2. UDP-4-dehydro-6-deoxy-α-D-glucose <=> UDP-4-dehydro-β-L-rhamnose (EC 5.1.3; RXN-18332)
   enzyme: UDP-4-dehydro-6-deoxy-alpha-D-glucose 3,5-epimerase, encoded by ONIVA02G30950, ONIVA02G16940, ONIVA12G04580, ONIVA05G07350, ONIVA05G07360, ONIVA01G18710
3. UDP-4-dehydro-β-L-rhamnose + NADPH + H+ => UDP-β-L-rhamnose + NADP+ (EC 1.1.1; RXN-10740)
   enzyme: UDP-4-keto-rhamnose-4-keto-reductase, encoded by ONIVA02G30950, ONIVA02G16940, ONIVA12G04580, ONIVA05G07350, ONIVA05G07360, ONIVA01G18710

Genes (6): ONIVA02G16940, ONIVA12G04580, ONIVA05G07350, ONIVA05G07360, ONIVA01G18710, ONIVA02G30950
